MapMan bin: RNA biosynthesis > RNA polymerase II-dependent transcription > transcription co-activation > SAGA complex > SPT recruitment module > assembly platform component TRA1
Species: Aquilegia oxysepala
Database: MapMan bin assignment (PLAZA 5.0)
Identifier: 15.3.4.3.3.1
Parent bin: RNA biosynthesis > RNA polymerase II-dependent transcription > transcription co-activation > SAGA complex > SPT recruitment module

Genes assigned to this bin (1):
- Aqoxy5G01784
